16S rRNA modification in Pyrolobus fumarii 1A

Genome GCF_000223395.1 (Crenarchaeota); 7 of 16 orthologous groups present.

- RsmA, 16S rRNA A1518 and A1519 N6-dimethyltransferase RsmA/KsgA/DIM1 (COG0030; EC 2.1.1.182): PYRFU_RS00910 (WP_052296901.1, 271 aa)
  adenosine(1518)/adenosine(1519) in 16S rRNA + 4 S-adenosyl-L-methionine = N(6)-dimethyladenosine(1518)/N(6)-dimethyladenosine(1519) in 16S rRNA + 4 S-adenosyl-L-homocysteine + 4 H(+)
- RsmB, 16S rRNA C967 or C1407 C5-methylase, RsmB/RsmF family (COG0144; EC 2.1.1.176): PYRFU_RS00105 (WP_014025569.1, 460 aa), PYRFU_RS01110 (WP_014025759.1, 347 aa), PYRFU_RS03250 (WP_014026209.1, 438 aa), PYRFU_RS03385 (WP_014026233.1, 435 aa), PYRFU_RS03985 (WP_014026352.1, 427 aa), PYRFU_RS04110 (WP_048191558.1, 474 aa), PYRFU_RS05175 (WP_014026585.1, 386 aa), PYRFU_RS05350 (WP_014026619.1, 447 aa), PYRFU_RS05955 (WP_014026750.1, 433 aa), PYRFU_RS08545 (WP_014027272.1, 444 aa)
  cytidine(967) in 16S rRNA + S-adenosyl-L-methionine = 5-methylcytidine(967) in 16S rRNA + S-adenosyl-L-homocysteine + H(+)
- RsmC, 16S rRNA G1207 or 23S rRNA G1835 methylase RsmC/RlmG (COG2813; EC 2.1.1.172;EC 2.1.1.174): PYRFU_RS08305 (WP_244403845.1, 183 aa), PYRFU_RS09800 (WP_014025792.1, 288 aa)
  guanosine(1207) in 16S rRNA + S-adenosyl-L-methionine = N(2)-methylguanosine(1207) in 16S rRNA + S-adenosyl-L-homocysteine + H(+); guanosine(1835) in 23S rRNA + S-adenosyl-L-methionine = N(2)-methylguanosine(1835) in 23S rRNA + S-adenosyl-L-homocysteine + H(+)
- IMP4, rRNA maturation protein Rpf1 (COG2136): PYRFU_RS09505 (WP_014027464.1, 213 aa)
- Nop10, rRNA maturation protein Nop10 (COG2260): PYRFU_RS10115 (WP_014025737.1, 79 aa)
- Tsr3, rRNA processing protein Tsr3, pseudoU aminocarboxypropyltransferase (COG2042; EC 2.5.1.-): PYRFU_RS00840 (WP_014025706.1, 195 aa)
- GAR1, rRNA processing protein Gar1 (COG3277): PYRFU_RS08725 (WP_048192784.1, 119 aa)
Not found in this genome: RsmD (COG0742), RsmE (COG1385), RsmG (COG0357), RmsH (COG0275), RsmI (COG0313), RimM (COG0806), RsuA (COG1187), YbeY (COG0319), RlmE (COG0293)
